Flagellar assembly - Humidisolicoccus flavus
KEGG pathway hfa02040
Organism: Humidisolicoccus flavus (Prokaryotes > Bacteria > Actinomycetota > Humidisolicoccus)
The steps and any description are KEGG's general ones. This genome's genes are matched to them by orthology.
Class: Cellular Processes > Cell motility

## Genes
* U2H20_02040: amino acid ABC transporter substrate-binding protein [K02424]
* U2H20_02150: RNA polymerase sigma factor [K03086]
